Coenzyme A biosynthesis in Nitrococcus mobilis Nb-231

Class: Cofactor biosynthesis. Proteins placed by automatic annotation (unreviewed entries).

Sub-pathway: CoA from (R)-pantothenate
Step 1 of 5: pantothenate kinase (EC 2.7.1.33). Genes: coaX (NB231_14493, A4BL49)
  (R)-pantothenate + ATP = (R)-4'-phosphopantothenate + ADP + H(+) [RHEA:16373]
Step 3 of 5: phosphopantothenoylcysteine decarboxylase (EC 4.1.1.36); phosphopantothenate--cysteine ligase (CTP) (EC 6.3.2.5). Genes: coaBC (NB231_11229, A4BU24)
  N-[(R)-4-phosphopantothenoyl]-L-cysteine + H(+) = (R)-4'-phosphopantetheine + CO2 [RHEA:16793]
  (R)-4'-phosphopantothenate + L-cysteine + CTP = N-[(R)-4-phosphopantothenoyl]-L-cysteine + CMP + diphosphate + H(+) [RHEA:19397]
Step 4 of 5: pantetheine-phosphate adenylyltransferase (EC 2.7.7.3). Genes: coaD (NB231_11284, A4BP14)
  (R)-4'-phosphopantetheine + ATP + H(+) = 3'-dephospho-CoA + diphosphate [RHEA:19801]
Step 5 of 5: dephospho-CoA kinase (EC 2.7.1.24). Genes: coaE (NB231_05526, A4BQH2)
  3'-dephospho-CoA + ATP = ADP + CoA + H(+) [RHEA:18245]
